Cationic antimicrobial peptide (CAMP) resistance - Methylacidiphilum caldifontis
KEGG pathway mcao01503
Organism: Methylacidiphilum caldifontis (Prokaryotes > Bacteria > Verrucomicrobiota > Methylacidiphilum)
The steps and any description are KEGG's general ones. This genome's genes are matched to them by orthology.
Class: Human Diseases > Drug resistance: antimicrobial

Cationic antimicrobial peptides (CAMPs) play an important role in host defense against microbial infection and are key components of the innate immune response. These are found among all classes of life ranging from prokaryotes to humans. In addition to the natural peptides, thousands of synthetic variants have been produced. CAMPs weaken the integrity of the bacterial inner and outer membranes and subsequently kill bacterial cells. On the other hand, bacteria have developed a number of mechanisms against CAMPs. These resistance mechanisms include decreased affinity to CAMPs by substitution of anionic cell surface constituents with cationic molecules; biosynthesis and crosslinking of cell envelope components; external trapping mechanisms that bind or neutralize the CAMPs by direct secretion of proteins, or the release of CAMPs binding molecules from the host cell surface; membrane efflux pumps; and production of peptidases.

[Interactions and regulation (reference wiring, genes placed by orthology)]
lpxA activates KDO2-lipid A.

[Genes]
IT6_05090: N-acetylmuramoyl-L-alanine amidase [K01448; EC 3.5.1.28]
IT6_09855: N-acetylmuramoyl-L-alanine amidase [K01448; EC 3.5.1.28]
IT6_08895: DegQ family serine endoprotease [K04771; EC 3.4.21.107]
IT6_00195: Do family serine endopeptidase [K04771; EC 3.4.21.107]
IT6_09905: TolC family outer membrane protein [K12340]
IT6_10395: TolC family protein [K12340]
lpxA (IT6_05210): acyl-ACP--UDP-N-acetylglucosamine O-acyltransferase [K00677; EC 2.3.1.129]
lpxA (IT6_07340): acyl-ACP--UDP-N-acetylglucosamine O-acyltransferase [K00677; EC 2.3.1.129]
